Glutathione biosynthesis in Capsicum annuum

Class: Sulfur metabolism. Proteins placed by automatic annotation (unreviewed entries).

Sub-pathway: glutathione from L-cysteine and L-glutamate
Step 2 of 2: glutathione synthase (EC 6.3.2.3). Genes: T459_22335 (A0A2G2YZ83)
  gamma-L-glutamyl-L-cysteine + glycine + ATP = glutathione + ADP + phosphate + H(+) [RHEA:13557]

Not placed at a step:
Other members. Genes: T459_11606 (A0A2G2ZMG5), T459_00299 (A0A2G3ADW3)
